MapMan bin: RNA biosynthesis > transcriptional regulation > transcription factor (MADS/AGL)
Species: Tripterygium wilfordii
Database: MapMan bin assignment (PLAZA 5.0)
Identifier: 15.5.14
Parent bin: RNA biosynthesis > transcriptional regulation

Genes assigned to this bin (92):
- TWI09G0070
- TWI09G0125
- TWI09G0243
- TWI09G0262
- TWI09G1037
- TWI09G1461
- TWI12G0834
- TWI12G1419
- TWI12G1444
- TWI14G0243
- TWI14G0626
- TWI14G1060
- TWI14G1072
- TWI14G1188
- TWI14G1391
- TWI14G1397
- TWI15G1149
- TWI23G0296
- TWI23G0478
- TWI23G0807
- TWI23G0921
- TWI23G1028
- TWI23G1087
- TWI31G0386
- TWI31G0847
- TWI32G0107
- TWI34G0788
- TWI34G0794
- TWI34G1561
- TWI36G0397
- TWI36G0741
- TWI36G0956
- TWI36G1357
- TWI36G1631
- TWI38G0721
- TWI38G1011
- TWI38G2187
- TWI39G0186
- TWI39G0280
- TWI39G0513
- TWI39G0715
- TWI39G0880
- TWI39G0918
- TWI53G0011
- TWI53G0436
- TWI53G0650
- TWI53G1081
- TWI53G1589
- TWI56G0284
- TWI56G0539
- TWI56G0608
- TWI56G0651
- TWI56G1245
- TWI59G0002
- TWI59G0047
- TWI59G0072
- TWI59G0399
- TWI59G0565
- TWI59G0795
- TWI59G1079
- TWI59G1126
- TWI59G1310
- TWI59G1356
- TWI60G0210
- TWI60G0236
- TWI60G0400
- TWI60G0466
- TWI60G0619
- TWI60G0700
- TWI60G0917
- TWI60G1004
- TWI60G1129
- TWI60G1268
- TWI60G1648
- TWI73G0866
- TWI73G1154
- TWI74G0210
- TWI74G0627
- TWI74G1564
- TWI74G1634
- TWI75G0328
- TWI75G0812
- TWI75G0905
- TWI75G1001
- TWI75G1381
- TWI75G1626
- TWI77G0779
- TWI79G0296
- TWI79G1452
- TWI81G0193
- TWI81G0246
- TWI81G0296
